C21-steroid hormone metabolism in Jaculus jaculus

Class: Lipid metabolism. Proteins placed by automatic annotation (unreviewed entries).

Member: cholesterol monooxygenase (side-chain-cleaving) (EC 1.14.15.6). Genes: LOC101603719 (A0A8C5K6R0)
  6 reduced [adrenodoxin] + cholesterol + 3 O2 + 6 H(+) = 4-methylpentanal + pregnenolone + 6 oxidized [adrenodoxin] + 4 H2O [RHEA:35739]
  (20R,22R)-20,22-dihydroxycholesterol + 2 reduced [adrenodoxin] + O2 + 2 H(+) = 4-methylpentanal + pregnenolone + 2 oxidized [adrenodoxin] + 2 H2O [RHEA:34343]
  (22R)-hydroxycholesterol + 2 reduced [adrenodoxin] + O2 + 2 H(+) = (20R,22R)-20,22-dihydroxycholesterol + 2 oxidized [adrenodoxin] + H2O [RHEA:34339]
  2 reduced [adrenodoxin] + cholesterol + O2 + 2 H(+) = (22R)-hydroxycholesterol + 2 oxidized [adrenodoxin] + H2O [RHEA:34335]
